Trehalose biosynthesis in Heliorestis acidaminivorans

Class: Glycan biosynthesis. Proteins placed by automatic annotation (unreviewed entries).

Member: trehalose-phosphatase (EC 3.1.3.12). Genes: otsB (F9B85_13435, A0A6I0EVY8)
  alpha,alpha-trehalose 6-phosphate + H2O = alpha,alpha-trehalose + phosphate [RHEA:23420]
